Glycosylphosphatidylinositol (GPI)-anchor biosynthesis in Saccharomyces eubayanus
Subsystem of ecModel_batch_curated (Yeast-Species-GEMs, ec_Saccharomyces_eubayanus_GEM), a genome-scale metabolic model of Saccharomyces eubayanus. It holds 12 reactions and 8 genes.

- 6-(N-acetyl-alpha-D-glucosaminyl)-1-phosphatidyl-1D-myo-inositol + H2O => 6-(alpha-D-glucosaminyl)-1-phosphatidyl-1D-myo-inositol + acetate + H+ in the endoplasmic reticulum. GPI-anchor assembly, step 2 (EC 3.5.1.89), encoded by A0A0L8RDU2_SACEU.
- 6-(alpha-D-glucosaminyl)-1-phosphatidyl-1D-myo-inositol + acetate + H+ => 6-(N-acetyl-alpha-D-glucosaminyl)-1-phosphatidyl-1D-myo-inositol + H2O in the endoplasmic reticulum. GPI-anchor assembly, step 2 (reversible) (EC 3.5.1.89), encoded by A0A0L8RDU2_SACEU.
- 6-(alpha-D-glucosaminyl)-1-phosphatidyl-1D-myo-inositol [endoplasmic reticulum] + palmitoyl-CoA [endoplasmic reticulum] + 0.0017361 prot_A0A0L8RGE7 [cytoplasm] => 6-(alpha-D-glucosaminyl)-O-acyl-1-phosphatidyl-1D-myo-inositol [endoplasmic reticulum] + coenzyme A [endoplasmic reticulum]. acylation of GPI inositol at 2 position, GPI-anchor assembly, step 3 (No1), encoded by A0A0L8RGE7_SACEU.
- 6-(alpha-D-glucosaminyl)-O-acyl-1-phosphatidyl-1D-myo-inositol + dolichyl D-mannosyl phosphate => 6-O-[alpha-D-mannosyl-(1->4)-alpha-D-glucosaminyl]-O-acyl-1-phosphatidyl-1D-myo-inositol + dolichyl phosphate in the endoplasmic reticulum. GPI-anchor assembly, step 5 (EC 2.4.1.-), encoded by A0A0L8RMD4_SACEU and A0A0L8RGP0_SACEU.
- 6-O-[alpha-D-mannosyl-(1->4)-alpha-D-glucosaminyl]-O-acyl-1-phosphatidyl-1D-myo-inositol + phosphatidylethanolamine backbone => 6-O-{2-O-[(2-aminoethyl)phosphoryl]-alpha-D-mannosyl-(1->4)-alpha-D-glucosaminyl}-O-acyl-1-phosphatidyl-1D-myo-inositol in the endoplasmic reticulum. GPI-anchor assembly, step 6 (EC 2.-.-.-), encoded by A0A0L8RFF9_SACEU.
- 6-O-{2-O-[(2-aminoethyl)phosphoryl]-alpha-D-mannosyl-(1->4)-alpha-D-glucosaminyl}-O-acyl-1-phosphatidyl-1D-myo-inositol => 6-O-[alpha-D-mannosyl-(1->4)-alpha-D-glucosaminyl]-O-acyl-1-phosphatidyl-1D-myo-inositol + phosphatidylethanolamine backbone in the endoplasmic reticulum. GPI-anchor assembly, step 6 (reversible) (EC 2.-.-.-), encoded by A0A0L8RFF9_SACEU.
- 6-O-[alpha-D-mannosyl-(1->4)-alpha-D-glucosaminyl]-O-acyl-1-phosphatidyl-1D-myo-inositol + dolichyl phosphate => 6-(alpha-D-glucosaminyl)-O-acyl-1-phosphatidyl-1D-myo-inositol + dolichyl D-mannosyl phosphate in the endoplasmic reticulum. GPI-anchor assembly, step 5 (reversible) (EC 2.4.1.-), encoded by A0A0L8RMD4_SACEU and A0A0L8RGP0_SACEU.
- 6-(alpha-D-glucosaminyl)-O-acyl-1-phosphatidyl-1D-myo-inositol [endoplasmic reticulum] + coenzyme A [endoplasmic reticulum] + 2.0129e-05 prot_A0A0L8RGE7 [cytoplasm] => 6-(alpha-D-glucosaminyl)-1-phosphatidyl-1D-myo-inositol [endoplasmic reticulum] + palmitoyl-CoA [endoplasmic reticulum]. acylation of GPI inositol at 2 position, GPI-anchor assembly, step 3 (reversible) (No1), encoded by A0A0L8RGE7_SACEU.
- 6-O-{2-O-[(2-aminoethyl)phosphoryl]-alpha-D-mannosyl-(1->4)-alpha-D-glucosaminyl}-O-acyl-1-phosphatidyl-1D-myo-inositol [endoplasmic reticulum] + dolichyl D-mannosyl phosphate [endoplasmic reticulum] + 5.848e-07 prot_A0A0L8RNV5 [cytoplasm] => 6-O-{alpha-D-mannosyl-(1->6)-2-O-[(2-aminoethyl)phosphoryl]-alpha-D-mannosyl-(1->4)-alpha-D-glucosaminyl}-O-acyl-1-phosphatidyl-1D-myo-inositol [endoplasmic reticulum] + dolichyl phosphate [endoplasmic reticulum]. GPI-anchor assembly, step 7 (No1), encoded by A0A0L8RNV5_SACEU.
- 6-O-{alpha-D-mannosyl-(1->6)-2-O-[(2-aminoethyl)phosphoryl]-alpha-D-mannosyl-(1->4)-alpha-D-glucosaminyl}-O-acyl-1-phosphatidyl-1D-myo-inositol [endoplasmic reticulum] + dolichyl phosphate [endoplasmic reticulum] + 5.848e-07 prot_A0A0L8RNV5 [cytoplasm] => 6-O-{2-O-[(2-aminoethyl)phosphoryl]-alpha-D-mannosyl-(1->4)-alpha-D-glucosaminyl}-O-acyl-1-phosphatidyl-1D-myo-inositol [endoplasmic reticulum] + dolichyl D-mannosyl phosphate [endoplasmic reticulum]. GPI-anchor assembly, step 7 (reversible) (No1), encoded by A0A0L8RNV5_SACEU.
- 6-O-{alpha-D-mannosyl-(1->2)-alpha-D-mannosyl-(1->6)-2-O-[(2-aminoethyl)phosphoryl]-alpha-D-mannosyl-(1->4)-alpha-D-glucosaminyl}-O-acyl-1-phosphatidyl-1D-myo-inositol + phosphatidylethanolamine backbone => 6-[6-(2-aminoethylphosphoryl)-alpha-mannosyl-(1->6)-2-(2-aminoethylphosphoryl)-alpha-mannosyl-(1->6)-alpha-2-(2-aminoethylphosphoryl)mannosyl-(1->4)-alpha-glucosaminyl]-O-acyl-1-phosphatidyl-1D-myo-inositol + diglyceride backbone in the endoplasmic reticulum. GPI-anchor assembly, step 9 (EC 2.-.-.-), encoded by A0A0L8RP95_SACEU or A0A0L8RE27_SACEU.
- 6-[6-(2-aminoethylphosphoryl)-alpha-mannosyl-(1->6)-2-(2-aminoethylphosphoryl)-alpha-mannosyl-(1->6)-alpha-2-(2-aminoethylphosphoryl)mannosyl-(1->4)-alpha-glucosaminyl]-O-acyl-1-phosphatidyl-1D-myo-inositol + diglyceride backbone => 6-O-{alpha-D-mannosyl-(1->2)-alpha-D-mannosyl-(1->6)-2-O-[(2-aminoethyl)phosphoryl]-alpha-D-mannosyl-(1->4)-alpha-D-glucosaminyl}-O-acyl-1-phosphatidyl-1D-myo-inositol + phosphatidylethanolamine backbone in the endoplasmic reticulum. GPI-anchor assembly, step 9 (reversible) (EC 2.-.-.-), encoded by A0A0L8RP95_SACEU or A0A0L8RE27_SACEU.